Organism: Posidoniimonas polymericola. Proteins placed by automatic annotation (unreviewed entries).

Sub-pathway: D-xylulose 5-phosphate from L-arabinose (bacterial route)
Step 1 of 3: L-arabinose isomerase (EC 5.3.1.4). Genes: araA (Pla123a_45420, A0A5C5XVC5)
  beta-L-arabinopyranose = L-ribulose [RHEA:14821]
Step 2 of 3: ribulokinase (EC 2.7.1.16). Genes: araB (Pla123a_24030, A0A5C5YQA8)
  L-ribulose + ATP = L-ribulose 5-phosphate + ADP + H(+) [RHEA:22072]

Pathway: L-arabinose degradation via L-ribulose (carbohydrate degradation) in Posidoniimonas polymericola.
